Fatty acid biosynthesis in Aquilegia coerulea

Class: Lipid metabolism. Proteins placed by automatic annotation (unreviewed entries).

Member: 3-oxoacyl-[acyl-carrier-protein] reductase (EC 1.1.1.100). Genes: AQUCO_02000124v1 (A0A2G5DG04), AQUCO_01100279v1 (A0A2G5E6E2)
  a (3R)-hydroxyacyl-[ACP] + NADP(+) = a 3-oxoacyl-[ACP] + NADPH + H(+) [RHEA:17397]
Member: very-long-chain 3-oxoacyl-CoA synthase (EC 2.3.1.199). Genes: AQUCO_04900113v1 (A0A2G5CJW3), AQUCO_03700264v1 (A0A2G5CUD1), AQUCO_02600286v1 (A0A2G5D953), AQUCO_02000450v1 (A0A2G5DHL1), AQUCO_01700571v1 (A0A2G5DNT4), AQUCO_00700223v1 (A0A2G5EJ34), AQUCO_00500121v1 (A0A2G5EQP7), AQUCO_00100737v1 (A0A2G5FBV5)
  a very-long-chain acyl-CoA + malonyl-CoA + H(+) = a very-long-chain 3-oxoacyl-CoA + CO2 + CoA [RHEA:32727]
Member: very-long-chain (3R)-3-hydroxyacyl-CoA dehydratase (EC 4.2.1.134). Genes: AQUCO_00700484v1 (A0A2G5EK90)
  a very-long-chain (3R)-3-hydroxyacyl-CoA = a very-long-chain (2E)-enoyl-CoA + H2O [RHEA:45812]
Other members. Genes: AQUCO_11400014v1 (A0A2G5C2C6), AQUCO_05800155v1 (A0A2G5CF50), AQUCO_04900114v1 (A0A2G5CJV7), AQUCO_02700217v1 (A0A2G5D5U8), AQUCO_01800222v1 (A0A2G5DL78), AQUCO_01700162v1 (A0A2G5DLH7), AQUCO_01100099v1 (A0A2G5E5K8), AQUCO_00200799v1 (A0A2G5F4S7)
